Folate metabolism in Aeromonas hydrophila RB AH
Subsystem of AGORA2 Aeromonas hydrophila RB AH, a genome-scale metabolic model of Aeromonas hydrophila RB AH, version 2.01. It holds 22 reactions and 22 genes.

- chorismate + L-glutamine -> 4-amino-4-deoxychorismate + L-glutamate in the cytosol. 4-amino-4-deoxychorismate synthase (EC 2.6.1.85), encoded by Aeromonas_hydrophila_RB_AH__.RAST.CDS.372 or Aeromonas_hydrophila_RB_AH__.RAST.CDS.642 or Aeromonas_hydrophila_RB_AH__.RAST.CDS.1392.
- 4-amino-4-deoxychorismate -> 4-Aminobenzoate + H+ + Pyruvate in the cytosol. 4-aminobenzoate synthase (EC 4.1.3.38), encoded by Aeromonas_hydrophila_RB_AH__.RAST.CDS.1639.
- 2-Amino-4-hydroxy-6-hydroxymethyl-7,8-dihydropteridine + 4-Aminobenzoate -> Dihydropteroate + H2O in the cytosol. dihydropteroate synthase (EC 2.5.1.15), encoded by Aeromonas_hydrophila_RB_AH__.RAST.CDS.233.
- ATP + Dihydropteroate + L-glutamate -> ADP + 7,8-Dihydrofolate + H+ + phosphate in the cytosol. dihydrofolate synthase (EC 6.3.2.12), encoded by Aeromonas_hydrophila_RB_AH__.RAST.CDS.2267 and Aeromonas_hydrophila_RB_AH__.RAST.CDS.2267.
- 7,8-Dihydrofolate + NADP+ <-> Folate + NADPH in the cytosol. dihydrofolate reductase (EC 1.5.1.3), encoded by Aeromonas_hydrophila_RB_AH__.RAST.CDS.3797 or Aeromonas_hydrophila_RB_AH__.RAST.CDS.166.
- 7,8-Dihydrofolate + H+ + NADPH <-> NADP+ + 5,6,7,8-Tetrahydrofolate in the cytosol. Dihydrofolate Reductase (EC 1.5.1.3), encoded by Aeromonas_hydrophila_RB_AH__.RAST.CDS.3797 or Aeromonas_hydrophila_RB_AH__.RAST.CDS.166.
- ATP + L-glutamate + 5,6,7,8-Tetrahydrofolate -> ADP + H+ + phosphate + Tetrahydrofolyl-[Glu](2) in the cytosol. TetrahydrofolateL-glutamate gamma-ligase (ADP-forming) (EC 6.3.2.17), encoded by Aeromonas_hydrophila_RB_AH__.RAST.CDS.2267 and Aeromonas_hydrophila_RB_AH__.RAST.CDS.2267.
- ATP + Formate + 5,6,7,8-Tetrahydrofolate -> 10-Formyltetrahydrofolate + ADP + phosphate in the cytosol. Formate-Tetrahydrofolate Ligase (EC 6.3.2.17), encoded by Aeromonas_hydrophila_RB_AH__.RAST.CDS.2396.
- 10-Formyltetrahydrofolate + ATP + 4 L-glutamate -> 10-formyltetrahydrofolate-[Glu](5) + ADP + 3 H2O + H+ + phosphate in the cytosol. Folylpolyglutamate Synthetase (10Fthf) (EC 6.3.2.17), encoded by Aeromonas_hydrophila_RB_AH__.RAST.CDS.2267 and Aeromonas_hydrophila_RB_AH__.RAST.CDS.2267.
- 10-Formyltetrahydrofolate + H2O -> Formate + H+ + 5,6,7,8-Tetrahydrofolate in the cytosol. formyltetrahydrofolate deformylase (EC 3.5.1.10), encoded by Aeromonas_hydrophila_RB_AH__.RAST.CDS.2699.
- H2O + 5,10-Methenyltetrahydrofolate <-> 10-Formyltetrahydrofolate + H+ in the cytosol. Methenyltetrahydrofolate Cyclohydrolase (EC 3.5.4.9), encoded by Aeromonas_hydrophila_RB_AH__.RAST.CDS.2396 or (Aeromonas_hydrophila_RB_AH__.RAST.CDS.1201 and Aeromonas_hydrophila_RB_AH__.RAST.CDS.1201).
- 2-Amino-4-hydroxy-6-hydroxymethyl-7,8-dihydropteridine diphosphate + 4-Aminobenzoate -> Dihydropteroate + Diphosphate in the cytosol. dihydropteroate synthase (EC 2.5.1.15), encoded by Aeromonas_hydrophila_RB_AH__.RAST.CDS.233.
- 7,8-dihydroneopterin 3-triphosphate(4-) + 3 H2O -> Dihydroneopterin + 2 H+ + 3 phosphate in the cytosol. alkaline phosphatase (Dihydroneopterin) (EC 3.1.3.1), encoded by Aeromonas_hydrophila_RB_AH__.RAST.CDS.775 or Aeromonas_hydrophila_RB_AH__.RAST.CDS.774.
- Dihydroneopterin -> 2-Amino-4-hydroxy-6-hydroxymethyl-7,8-dihydropteridine + glycolaldehyde in the cytosol. dihydroneopterin aldolase (EC 4.1.2.25), encoded by Aeromonas_hydrophila_RB_AH__.RAST.CDS.4564.
- 2-Amino-4-hydroxy-6-hydroxymethyl-7,8-dihydropteridine + ATP -> 2-Amino-4-hydroxy-6-hydroxymethyl-7,8-dihydropteridine diphosphate + AMP + H+ in the cytosol. 2-amino-4-hydroxy-6-hydroxymethyldihydropteridine diphosphokinase (EC 2.7.6.3), encoded by Aeromonas_hydrophila_RB_AH__.RAST.CDS.3796 or Aeromonas_hydrophila_RB_AH__.RAST.CDS.4865 or Aeromonas_hydrophila_RB_AH__.RAST.CDS.4563 or Aeromonas_hydrophila_RB_AH__.RAST.CDS.4870 or Aeromonas_hydrophila_RB_AH__.RAST.CDS.14.
- 5-formyltetrahydrofolate(2-) + ATP -> ADP + 5,10-Methenyltetrahydrofolate + phosphate in the cytosol. 5-Formethyltetrahydrofolate Cyclo-Ligase (EC 6.3.3.2), encoded by Aeromonas_hydrophila_RB_AH__.RAST.CDS.2324.
- 5,10-Methylenetetrahydrofolate + NADP+ <-> 5,10-Methenyltetrahydrofolate + NADPH in the cytosol. Methylenetetrahydrofolate Dehydrogenase (NADP) (EC 1.5.1.5), encoded by Aeromonas_hydrophila_RB_AH__.RAST.CDS.1201 and Aeromonas_hydrophila_RB_AH__.RAST.CDS.1201.
- 5-Methyltetrahydrofolate + NADP+ <-> 2 H+ + 5,10-Methylenetetrahydrofolate + NADPH in the cytosol. methylenetetrahydrofolate reductase NADPH2 (EC 1.5.1.20), encoded by Aeromonas_hydrophila_RB_AH__.RAST.CDS.4422.
- GTP + H2O -> Formamidopyrimidine nucleoside triphosphate in the cytosol. GTP 7, 8-8, 9-Dihydrolase (EC 3.5.4.16), encoded by Aeromonas_hydrophila_RB_AH__.RAST.CDS.2399.
- Formamidopyrimidine nucleoside triphosphate + H2O -> 2,5-Diaminopyrimidine nucleoside triphosphate + Formate + H+ in the cytosol. Formamidopyrimidine Nucleoside Triphosphate 7, 8-8, 9-Dihydrolase (EC 3.5.4.16), encoded by Aeromonas_hydrophila_RB_AH__.RAST.CDS.2399.
- 2,5-Diaminopyrimidine nucleoside triphosphate -> 2,5-Diamino-6-(5-triphosphoryl-3,4-trihydroxy-2-oxopentyl)- amino-4-oxopyrimidine in the cytosol. GTP 7, 8-8, 9-Dihydrolase (EC 3.5.4.16), encoded by Aeromonas_hydrophila_RB_AH__.RAST.CDS.2399.
- 7,8-dihydroneopterin 3-triphosphate(4-) + H2O -> 2,5-Diamino-6-(5-triphosphoryl-3,4-trihydroxy-2-oxopentyl)- amino-4-oxopyrimidine in the cytosol. 2-Amino-4-Hydroxy-6- (Erythro-1, 2, 3-Trihydroxypropyl) Dihydropteridine Triphosphate 7, 8-8, 9-Dihydrolase (EC 3.5.4.16), encoded by Aeromonas_hydrophila_RB_AH__.RAST.CDS.2399.

Genes: Aeromonas_hydrophila_RB_AH__.RAST.CDS.1639, Aeromonas_hydrophila_RB_AH__.RAST.CDS.372, Aeromonas_hydrophila_RB_AH__.RAST.CDS.642, Aeromonas_hydrophila_RB_AH__.RAST.CDS.1392, Aeromonas_hydrophila_RB_AH__.RAST.CDS.775, Aeromonas_hydrophila_RB_AH__.RAST.CDS.774, Aeromonas_hydrophila_RB_AH__.RAST.CDS.3797, Aeromonas_hydrophila_RB_AH__.RAST.CDS.166, Aeromonas_hydrophila_RB_AH__.RAST.CDS.2267, Aeromonas_hydrophila_RB_AH__.RAST.CDS.4564, Aeromonas_hydrophila_RB_AH__.RAST.CDS.233, Aeromonas_hydrophila_RB_AH__.RAST.CDS.2324, Aeromonas_hydrophila_RB_AH__.RAST.CDS.2699, Aeromonas_hydrophila_RB_AH__.RAST.CDS.2396, Aeromonas_hydrophila_RB_AH__.RAST.CDS.3796, Aeromonas_hydrophila_RB_AH__.RAST.CDS.4865, Aeromonas_hydrophila_RB_AH__.RAST.CDS.4563, Aeromonas_hydrophila_RB_AH__.RAST.CDS.4870, Aeromonas_hydrophila_RB_AH__.RAST.CDS.14, Aeromonas_hydrophila_RB_AH__.RAST.CDS.4422, Aeromonas_hydrophila_RB_AH__.RAST.CDS.1201, Aeromonas_hydrophila_RB_AH__.RAST.CDS.2399